Carbohydrate-active enzymes of one genome, by CAZy family (locus or protein name [GenBank protein]).
Glycoside Hydrolases (GH) in 1 proteins

GH56 (1): GIP_L8_0010 (fragment) [ACE75387.1]

Together, these records describe Glyptapanteles indiensis bracovirus.